Organism: Durio zibethinus
Source: MapMan bin assignment (PLAZA 5.0)

Genes assigned to this bin (3):
- Duzib052G0312
- Duzib132G0261
- Duzib248G0673

MapMan bin: RNA processing > pre-mRNA splicing > U2-type-intron-specific major spliceosome > U5 small nuclear ribonucleoprotein particle (snRNP) > protein factor (U5-15kDa/YLS8)
Identifier: 16.2.1.4.1
Parent bin: RNA processing > pre-mRNA splicing > U2-type-intron-specific major spliceosome > U5 small nuclear ribonucleoprotein particle (snRNP)
